LPS core biosynthesis in Vreelandella hamiltonii

Class: Bacterial outer membrane biogenesis. Proteins placed by automatic annotation (unreviewed entries).

Member: D-glycero-beta-D-manno-heptose 1-phosphate adenylyltransferase (EC 2.7.7.70); D-glycero-beta-D-manno-heptose-7-phosphate kinase (EC 2.7.1.167). Genes: hldE (GCM10007157_21210, A0A8H9I3V0)
  D-glycero-beta-D-manno-heptose 1-phosphate + ATP + H(+) = ADP-D-glycero-beta-D-manno-heptose + diphosphate [RHEA:27465]
  D-glycero-beta-D-manno-heptose 7-phosphate + ATP = D-glycero-beta-D-manno-heptose 1,7-bisphosphate + ADP + H(+) [RHEA:27473]
Member: lipid IVA 3-deoxy-D-manno-octulosonic acid transferase (EC 2.4.99.12). Genes: kdtA (GCM10007157_21200, A0A8H9I2R4)
  lipid IVA (E. coli) + CMP-3-deoxy-beta-D-manno-octulosonate = alpha-Kdo-(2->6)-lipid IVA (E. coli) + CMP + H(+) [RHEA:28066]
Member: 3-deoxy-D-manno-octulosonic acid kinase (EC 2.7.1.166). Genes: kdkA (GCM10007157_21230, A0A8H9I3E6)
  an alpha-Kdo-(2->6)-lipid IVA + ATP = a 4-O-phospho-alpha-Kdo-(2->6)-lipid IVA + ADP + H(+) [RHEA:74271]
